XMP biosynthesis via de novo pathway in Sphingomonas lutea

Class: Purine metabolism. Proteins placed by automatic annotation (unreviewed entries).

Sub-pathway: XMP from IMP
Step 1 of 1: IMP dehydrogenase (EC 1.1.1.205). Genes: guaB (H9L13_08535, A0A7G9SFV2)
  IMP + NAD(+) + H2O = XMP + NADH + H(+) [RHEA:11708]
